One subsystem of iMT1026V3 (YeastsModels), a genome-scale metabolic model of Komagataella phaffii GS115: 23 reactions and 23 genes.

1. D-Fructose 1-phosphate D-glyceraldehyde-3-phosphate-lyase, EC 4.1.2.13
   D-Fructose 1-phosphate <-> Dihydroxyacetone phosphate + D-Glyceraldehyde  (cytosol)
   Genes: PAS_chr1-1_0072

2. Sedoheptulose 1,7-bisphosphate D-glyceraldehyde-3-phosphate-lyase, EC 4.1.2.13
   Sedoheptulose 1,7-bisphosphate <-> Dihydroxyacetone phosphate + D-Erythrose 4-phosphate  (cytosol)
   Genes: PAS_chr1-1_0072

3. fructose-bisphosphate aldolase, EC 4.1.2.13
   D-Fructose 1,6-bisphosphate <-> Dihydroxyacetone phosphate + Glyceraldehyde 3-phosphate  (cytosol)
   Genes: PAS_chr1-1_0072 or PAS_chr1-1_0319

4. triose-phosphate isomerase, EC 5.3.1.1
   Dihydroxyacetone phosphate <-> Glyceraldehyde 3-phosphate  (cytosol)
   Genes: PAS_chr3_0951

5. glyceraldehyde-3-phosphate dehydrogenase, EC 1.2.1.12
   Phosphate + NAD+ + Glyceraldehyde 3-phosphate <-> H+ + NADH + 3-Phospho-D-glyceroyl phosphate  (cytosol)
   Genes: PAS_chr2-1_0437

6. Diphosphoglyceromutase, EC 5.4.2.4
   3-Phospho-D-glyceroyl phosphate <-> H+ + 2,3-Disphospho-D-glycerate  (cytosol)
   Genes: PAS_chr3_0826

7. phosphoglycerate kinase, EC 2.7.2.3
   ATP + 3-Phospho-D-glycerate <-> ADP + 3-Phospho-D-glyceroyl phosphate  (cytosol)
   Genes: PAS_chr1-4_0292

8. Glucokinase, EC 2.7.1.2
   D-Glucose + ATP -> H+ + ADP + beta-D-glucose 6-phosphate  (cytosol)
   Genes: PAS_chr4_0624

9. Glucose-6-phosphate isomerase, EC 5.3.1.9
   alpha-D-Glucose 6-phosphate <-> beta-D-glucose 6-phosphate  (cytosol)
   Genes: PAS_chr3_0456 or PAS_chr1-4_0042

10. Glucose-6-phosphate isomerase, EC 5.3.1.9
   beta-D-glucose 6-phosphate <-> D-Fructose 6-phosphate  (cytosol)
   Genes: PAS_chr3_0456

11. phosphofructokinase, EC 2.7.1.11
   ATP + D-Fructose 6-phosphate -> H+ + ADP + D-Fructose 1,6-bisphosphate  (cytosol)
   Genes: PAS_chr1-4_0047 and PAS_chr2-1_0402

12. fructose-bisphosphatase, EC 3.1.3.11
   H2O + D-Fructose 1,6-bisphosphate -> Phosphate + D-Fructose 6-phosphate  (cytosol)
   Genes: PAS_chr3_0868

13. glucose-6-phosphate isomerase, EC 5.3.1.9
   alpha-D-Glucose 6-phosphate <-> D-Fructose 6-phosphate  (cytosol)
   Genes: PAS_chr3_0456

14. Phosphofructokinase, EC 2.7.1.11
   ATP + D-Tagatose 6-phosphate -> H+ + ADP + D-Tagatose 1,6-biphosphate  (cytosol)
   Genes: PAS_chr1-4_0047 and PAS_chr2-1_0402

15. phosphofructokinase (s7p), EC 2.7.1.11
   ATP + Sedoheptulose 7-phosphate -> H+ + ADP + Sedoheptulose 1,7-bisphosphate  (cytosol)
   Genes: PAS_chr1-4_0047 and PAS_chr2-1_0402

16. D-Glucose 1-epimerase, EC 5.1.3.3
   D-Glucose <-> beta-D-Glucose  (cytosol)

17. enolase, EC 4.2.1.11
   2-Phospho-D-glycerate <-> H2O + Phosphoenolpyruvate  (cytosol)
   Genes: PAS_chr3_0082

18. pyruvate kinase, EC 2.7.1.40
   H+ + ADP + Phosphoenolpyruvate -> ATP + Pyruvate  (cytosol)
   Genes: PAS_chr2-1_0769

19. hexokinase (D-glucose:ATP), EC 2.7.1.1
   D-Glucose + ATP -> H+ + ADP + alpha-D-Glucose 6-phosphate  (cytosol)
   Genes: PAS_chr3_1192 or PAS_chr4_0624 or PAS_chr1-4_0447 or PAS_chr1-4_0561

20. hexokinase (D-mannose:ATP), EC 2.7.1.1
   ATP + D-Mannose -> H+ + ADP + D-Mannose 6-phosphate  (cytosol)
   Genes: PAS_chr3_1192 or PAS_chr4_0624 or PAS_chr1-4_0447 or PAS_chr1-4_0561

21. hexokinase (D-fructose:ATP), EC 2.7.1.1
   ATP + D-Fructose -> H+ + ADP + D-Fructose 6-phosphate  (cytosol)
   Genes: PAS_chr3_1192 or PAS_chr4_0624 or PAS_chr1-4_0447 or PAS_chr1-4_0561

22. pyruvate dehydrogenase (dihydrolipoamide dehydrogenase), EC 1.8.1.4
   NAD+ + Dihydrolipoamide -> H+ + NADH + Lipoamide  (mitochondria)
   Genes: PAS_chr2-1_0089 or PAS_chr2-2_0048 or PAS_chr1-3_0094

23. phosphoglycerate mutase, EC 5.4.2.1
   2-Phospho-D-glycerate <-> 3-Phospho-D-glycerate  (cytosol)
   Genes: PAS_chr3_0826 or PAS_chr1-1_0427 or PAS_chr2-2_0177 or PAS_chr3_0693

Genes: PAS_chr3_0826, PAS_chr1-1_0072, PAS_chr3_0456, PAS_chr1-4_0042, PAS_chr4_0624, PAS_chr1-4_0047, PAS_chr2-1_0402, PAS_chr3_0082, PAS_chr1-1_0319, PAS_chr3_0868, PAS_chr2-1_0437, PAS_chr3_1192, PAS_chr1-4_0447, PAS_chr1-4_0561, PAS_chr2-1_0089, PAS_chr2-2_0048, PAS_chr1-3_0094, PAS_chr1-4_0292, PAS_chr1-1_0427, PAS_chr2-2_0177, PAS_chr3_0693, PAS_chr2-1_0769, PAS_chr3_0951

Subsystem: Glycolysis/Gluconeogenesis